# Solute transport > carrier-mediated transport > MFS superfamily > OCT family > organic cation transporter (OCT)

Organism: Lupinus albus
Source: MapMan bin assignment (PLAZA 5.0)

Genes assigned to this bin (7):
- Lalb_Chr22g0357231
- Lalb_Chr01g0006231
- Lalb_Chr22g0357301
- Lalb_Chr01g0007241
- Lalb_Chr22g0357211
- Lalb_Chr22g0357251
- Lalb_Chr22g0357221

Identifier: 24.2.2.3.2
Parent bin: Solute transport > carrier-mediated transport > MFS superfamily > OCT family
